Organism: Homo sapiens. Proteins placed by automatic annotation (unreviewed entries).

Other members. Genes: B2RDF7, FPGS (Q5JU20), Q96G81

Pathway: tetrahydrofolylpolyglutamate biosynthesis (cofactor biosynthesis) in Homo sapiens.
